Upstream protein: Smg1
Organism: Mus musculus (translated from human by orthology)
Modification: phosphorylation
Evidence: text mining, prediction, high-throughput screens or automatic expansion of pathway diagrams; not curated as such by hand; the effect may be indirect
Protein name: Serine/threonine-protein kinase SMG1

Proteins and sites reported downstream:
1. Upf2: Ser1048 [REACH; PMID 24271394]